AGORA2 Clostridium sphenoides JCM 1415, a genome-scale metabolic model of Clostridium sphenoides JCM 1415: subsystems with one or two reactions

1. 4-Nitrophenyl phosphate phosphohydrolase, EC 3.1.3.1, 3.1.3.2, 3.1.3.41
   4-nitrophenyl phosphate(2-) + H2O → H+ + phosphate + 4-Hydroxynitrobenzene, p-Nitrophenol  (cytosol)
   Genes: BMX69_RS10120
Subsystem: Aminobenzoate degradation

1. Acetyl Coenzyme A Acp Transacylase, EC 2.3.1.38
   acyl carrier protein + Acetyl-CoA ⇌ Acetyl-ACP + CoA  (cytosol)
   Genes: BMX69_RS19985 and BMX69_RS19960
2. Malonyl Coenzyme A-Acp Transacylase, EC 2.3.1.85
   acyl carrier protein + Malonyl-CoA ⇌ CoA + Malonyl-[acyl-carrier protein]  (cytosol)
   Genes: BMX69_RS19975
Subsystem: Fatty acid oxidation

1. L-ascorbate 6-phosphate lactonase, EC 3.1.1.-
   L-ascorbate-6-phosphate + H2O → 3-keto-L-gulonate-6-phosphate + H+  (cytosol)
   Genes: BMX69_RS09585
Subsystem: Ascorbate and aldarate metabolism

1. biotin-carboxyl-carrier-protein:carbon-dioxide ligase (ADP-forming)
   Holocarboxylase (biotin covalent bound to Lys residue of apoC) + ATP + Bicarbonate → ADP + Carboxybiotin-carboxyl-carrier protein + H+ + phosphate  (cytosol)
   Genes: unknown gene and BMX69_RS19990 and BMX69_RS20000 and BMX69_RS10335
Subsystem: Biotin metabolism

1. Coenzyme B:coenzyme M:methanophenazine oxidoreductase, EC 1.8.98.1
   CoM-S-S-CoB + Dihydromethanophenazine ⇌ Coenzyme B + Coenzyme M + Methanophenazine  (cytosol)
   Genes: BMX69_RS13705 or BMX69_RS13700 or BMX69_RS13695
Subsystem: Methane metabolism

1. NG,NG-Dimethyl-L-arginine dimethylamidohydrolase, EC 3.5.3.18
   NG,NG-Dimethyl-L-arginine + H2O ⇌ L-citrulline + Dimethylamine  (cytosol)
   Genes: BMX69_RS04680
2. Peptide-methionine thioredoxin-disulfide S-oxidoreductase
   H2O + Peptide-L-methionine + Oxidized thioredoxin ⇌ Peptide-L-methionine (R)-S-oxide + Reduced thioredoxin  (cytosol)
   Genes: BMX69_RS11355
Subsystem: Others

1. Glucose-1-Phosphate Thymidylyltransferase, EC 2.7.7.24
   dTTP + D-Glucose 1-phosphate + H+ → dTDP-glucose(2-) + Diphosphate  (cytosol)
   Genes: BMX69_RS21990
2. DTDPglucose 4, 6-Dehydratase, EC 4.2.1.46
   dTDP-glucose(2-) → dTDP-4-dehydro-6-deoxy-alpha-D-glucose(2-) + H2O  (cytosol)
   Genes: BMX69_RS21995
Subsystem: Nucleotide sugar metabolism

1. glutamyl-tRNA reductase, EC 1.2.1.70
   L-Glutamyl-tRNA(Glu) + H+ + NADPH → L-Glutamate 1-semialdehyde + NADP+ + tRNA (Glu)  (cytosol)
   Genes: BMX69_RS20900 or BMX69_RS13645
2. Glutamyl-tRNA synthetase, EC 6.1.1.17
   ATP + L-glutamate + tRNA (Glu) → AMP + L-Glutamyl-tRNA(Glu) + Diphosphate  (cytosol)
   Genes: BMX69_RS02965
Subsystem: tRNA Charging

1. D-glycero-D-manno-heptose 1,7-bisphosphate phosphatase, EC 3.1.3.82, 3.1.3.83
   D-Glycero-D-manno-heptose 1,7-bisphosphate + H2O → D-Glycero-D-manno-heptose 1-phosphate + phosphate  (cytosol)
   Genes: BMX69_RS17015
2. dTDP-4-dehydrorhamnose reductase, reversible, EC 1.1.1.133
   dTDP-4-dehydro-6-deoxy-L-mannose(2-) + H+ + NADPH ⇌ dTDP-L-rhamnose + NADP+  (cytosol)
   Genes: BMX69_RS22000 or BMX69_RS16375
Subsystem: Lipopolysaccharide biosynthesis

1. Carboxylic Acid Dissociation, EC 4.2.1.1
   CO2 + H2O ⇌ H+ + Bicarbonate  (cytosol)
   Genes: BMX69_RS03085 or BMX69_RS11350
Subsystem: Miscellaneous

1. isochorismatase, EC 3.3.2.1
   H2O + Isochorismate → 2,3-Dihydro-2,3-dihydroxybenzoate + Pyruvate  (cytosol)
   Genes: BMX69_RS18535
2. Isochorismate pyruvate-lyase (salicylate-forming), EC 4.1.99.-
   Isochorismate → Pyruvate + Salicylic acid, o-Hydroxybenzoic acid  (cytosol)
   Genes: BMX69_RS10910
Subsystem: Biosynthesis of siderophore group nonribosomal peptides

1. Nitrogenase, EC 1.19.6.1
   16 ATP + 8 Reduced ferredoxin + 16 H2O + 2 Nitrogen → 16 ADP + 8 Oxidized ferredoxin + 2 Hydrogen + 12 H+ + 4 Ammonium + 16 phosphate  (cytosol)
   Genes: BMX69_RS10585
Subsystem: Nitrogen metabolism

1. Spore photoproduct lyase (EC 4.1.99.-)
   2-Methylnaphthalene + Fumarate → Naphthyl-2-methyl-succinic acid  (cytosol)
   Genes: BMX69_RS10910
Subsystem: Naphthalene degradation

1. Inorganic Diphosphatase, EC 3.6.1.1
   H2O + Diphosphate → H+ + 2 phosphate  (cytosol)
   Genes: BMX69_RS20265
Subsystem: Oxidative phosphorylation

1. RE1944, EC 2.3.1.65
   ATP + Lipoate ⇌ lipoyl-AMP(1-) + Diphosphate  (cytosol)
   Genes: BMX69_RS09850 or BMX69_RS04285
Subsystem: Lipoate metabolism

1. Selenophosphate Synthase, EC 2.7.9.3
   ATP + H2O + Selenide → AMP + phosphate + Selenophosphate  (cytosol)
   Genes: BMX69_RS01115
Subsystem: Selenoamino acid metabolism

1. Superoxide Dismutase, EC 1.15.1.1
   2 H+ + 2 superoxide → Hydrogen peroxide + O2  (cytosol)
   Genes: BMX69_RS22675 or BMX69_RS02650 or BMX69_RS12610
2. hydrogen peroxide reductase (thioredoxin), EC 1.11.1.7
   Hydrogen peroxide + Reduced thioredoxin → 2 H2O + Oxidized thioredoxin  (cytosol)
   Genes: BMX69_RS18320
Subsystem: ROS detoxification